Organism: Haloferax mediterranei ATCC 33500. Proteins placed by automatic annotation (unreviewed entries).

Sub-pathway: FMN from riboflavin (CTP route)
Step 1 of 1: CTP-dependent riboflavin kinase (EC 2.7.1.161). Genes: ribK (C439_08825, I3R1E0)
  riboflavin + CTP = CDP + FMN + H(+) [RHEA:25021]

Pathway: FMN biosynthesis (cofactor biosynthesis) in Haloferax mediterranei ATCC 33500.
